# RNA polymerase - Vagococcus fluvialis
KEGG pathway vfv03020
Organism: Vagococcus fluvialis (Prokaryotes > Bacteria > Bacilli > Vagococcus)
Derived from the reference map by orthology, which does not show that the pathway is active here.
Class: Genetic Information Processing > Transcription

[Genes]
- rpoB (K5K99_04435): DNA-directed RNA polymerase subunit beta [K03043; EC 2.7.7.6]
- rpoC (K5K99_04440): DNA-directed RNA polymerase subunit beta' [K03046; EC 2.7.7.6]
- K5K99_02060: DNA-directed RNA polymerase subunit alpha [K03040; EC 2.7.7.6]
- rpoZ (K5K99_01215): DNA-directed RNA polymerase subunit omega [K03060; EC 2.7.7.6]
- rpoE (K5K99_11845): DNA-directed RNA polymerase subunit delta [K03048]
